L-isoleucine biosynthesis in Fodinibius salipaludis

Class: Amino-acid biosynthesis. Proteins placed by automatic annotation (unreviewed entries).

Sub-pathway: L-isoleucine from 2-oxobutanoate
Step 4 of 4: branched-chain-amino-acid transaminase (EC 2.6.1.42). Genes: CK503_12295 (A0A2A2G9H4)
  L-isoleucine + 2-oxoglutarate = (S)-3-methyl-2-oxopentanoate + L-glutamate [RHEA:24801]
  L-leucine + 2-oxoglutarate = 4-methyl-2-oxopentanoate + L-glutamate [RHEA:18321]
  L-valine + 2-oxoglutarate = 3-methyl-2-oxobutanoate + L-glutamate [RHEA:24813]
